Organism: Metapseudomonas lalkuanensis. Proteins placed by automatic annotation (unreviewed entries).

Sub-pathway: carbamoyl phosphate from L-arginine
Step 1 of 2: arginine deiminase (EC 3.5.3.6). Genes: arcA (FXN65_26470, A0A5J6QRR1)
  L-arginine + H2O = L-citrulline + NH4(+) [RHEA:19597]

Pathway: L-arginine degradation via ADI pathway (amino-acid degradation) in Metapseudomonas lalkuanensis.
